Organism: Sporothrix brasiliensis 5110. Proteins placed by automatic annotation (unreviewed entries).

Sub-pathway: (S)-3-hydroxy-3-methylglutaryl-CoA from 3-isovaleryl-CoA
Step 2 of 3: methylcrotonoyl-CoA carboxylase (EC 6.4.1.4). Genes: SPBR_01502 (A0A0C2FK41)
  3-methylbut-2-enoyl-CoA + hydrogencarbonate + ATP = 3-methyl-(2E)-glutaconyl-CoA + ADP + phosphate + H(+) [RHEA:13589]

Pathway: L-leucine degradation (amino-acid degradation) in Sporothrix brasiliensis 5110.
